RNA biosynthesis > transcriptional regulation > WRKY transcription factor activity
Brassica napus, MapMan bin assignment (PLAZA 5.0)

Identifier: 15.5.22
Parent bin: RNA biosynthesis > transcriptional regulation
Child terms with annotated genes: RNA biosynthesis > transcriptional regulation > WRKY transcription factor activity > transcription factor (WRKY) (291); RNA biosynthesis > transcriptional regulation > WRKY transcription factor activity > WRKY-regulatory transcriptional co-factor (VQ) (34)

RNA biosynthesis > transcriptional regulation > WRKY transcription factor activity > transcription factor (WRKY) (291):
C04p20260, C08p34030, C07p40280, A09p34480, C07p40180, A03p56810, C07p49520, A03p16900, A04p02400, C07p43600, C02p63580, A03p17130, A02p02880, A10p13540, C06p16160, A03p44520, C04p68520, C02p26950, C04p00630, C02p51380, A06p43190, C09p16970, C01p18530, A09p15150, A07p36250,
C01p19020, A07p44840, A05p10830, A08p00480, C05p29720, A09p01270, A06p38030, A08p18450, C06p23500, C01p22300, A09p16420, A04p18920, A01p13410, C09p19920, C04p68500, C03p55320, A02p15800, A04p34880, A03p22900, C02p38220, C04p66710, C08p09900, A06p31590, C06p40610, C02p41930,
A03p06980, C04p54170, A06p34950, C02p36880, C03p19880, C03p15940, A01p00370, A06p38310, C01p22690, A10p25120, C04p51030, A02p14780, A08p13540, C03p16390, A02p29880, C05p11720, A03p30010, A05p15210, A08p23570, C04p31150, A07p31650, C03p27150, A01p14840, C09p53970, C03p90710,
A08p19010, C07p53130, C03p06740, A03p56700, C09p05250, C02p57450, A09p04860, A09p22250, C06p29570, A02p33400, A03p60990, C01p00520, C03p92940, C03p07960, C07p41850, C04p59160, C03p88430, A02p23350, C09p47540, A04p23040, C06p37050, C03p25210, C03p20230, A03p25620, C04p05750,
C08p19020, C04p01550, A09p20260, BNapus_Darmor_BZH_scaffold_133p00200, C06p10540, A04p03330, BNapus_Darmor_BZH_scaffold_97p00240, A04p26600, C02p26280, C02p10990, A04p29420, A07p26890, A08p16200, A06p15090, A03p54480, C04p19890, A01p06680, A05p14890, A02p43500, C09p75450, A05p01370, A09p36630, A01p15570, A08p25210, C07p33810,
A03p05790, C09p18350, C09p07380, A08p32150, C04p59640, C01p07450, A05p04930, A02p38320, A04p31110, A04p00970, C07p15030, A04p14680, C05p31080, C03p84720, A09p06610, C04p48550, C02p47320, A04p03340, C02p03000, C04p72650, A08p18560, C03p77860, C07p38340, A03p33770, C02p58830,
C06p20570, C09p00710, A09p59640, C09p10270, A09p00100, A05p44870, C09p28420, C03p30580, C01p16210, C04p28290, C03p41070, A03p20580, C07p54900, C01p11970, A02p11590, C07p53480, BNapus_Darmor_BZH_scaffold_38p00590, A01p17900, BNapus_Darmor_BZH_scaffold_119p00190, A07p34620, C03p90740, A02p23370, A09p57900, C02p57660, C03p87520,
C06p53650, A05p08650, C08p37220, A03p21330, A08p00450, BNapus_Darmor_BZH_scaffold_38p00570, C09p62000, C07p52850, A10p23730, A01p10150, A05p01880, C09p64020, C02p07510, C03p75660, C04p71210, A01p17660, A09p35760, C03p24190, A02p16170, A06p45980, C06p23540, A04p23340, A05p42880, A04p17800, C01p19520,
A07p35620, A02p23110, A03p24930, A06p09960, C08p46150, A04p33450, C04p64020, A03p22910, A04p16490, A02p26390, A08p02060, C05p62610, C02p37100, A05p00580, A07p22910, C07p39930, C09p74850, C01p07140, C03p39820, C08p41130, A05p07570, C08p16440, C07p58730, A09p14080, A03p51080,
A04p31120, C05p28610, A01p15120, C03p27160, C05p28010, C07p55250, C08p42950, A09p26350, C04p36010, A07p09760, C03p87840, C07p15710, A09p37090, C06p43610, A03p60850, A03p13600, A08p00460, C03p61370, A02p39230, A09p54340, C09p06550, A03p32720, C09p01330, BNapus_Darmor_BZH_scaffold_209p00030, C04p13930,
A03p54770, C03p92950, A09p51260, C09p33510, C04p33800, C09p25680, C03p92930, A02p23400, A09p05990, A06p00110, A08p02110, A09p62590, C03p36270, A08p20760, C04p09050, A03p13960, C04p10740, A08p30120, A09p49340, C04p52630, C07p58890, C03p29690, A03p60410, A02p38210, A01p06480,
A05p17370, A08p02090, A07p10190, C04p36020, A06p48510, C02p24210, C02p19310, C04p02220, C08p31710, A03p67600, C07p29590, A06p36650, A03p55140, C07p58270, C06p41830, A09p08850

RNA biosynthesis > transcriptional regulation > WRKY transcription factor activity > WRKY-regulatory transcriptional co-factor (VQ) (34):
C03p75000, A06p45670, A10p11210, A08p09060, C02p47850, A03p65490, C07p17150, C05p51910, A03p19480, C04p12950, C02p17930, C09p43820, A07p11370, C06p30560, A08p22730, C02p35520, A04p25980, A07p43600, A04p26780, C03p79220, C01p49290, A05p34180, A01p38610, C07p62590, C07p30090,
C06p52280, A02p22130, A02p10820, A02p30320, C03p22700, A08p25700, A05p10530, C04p63280, C04p64180
